One subsystem of EMBL GEMs Rhodothermus marinus DSM 4252, a genome-scale metabolic model of Rhodothermus marinus DSM 4252: 4 reactions and 3 genes.
The model file names no subsystems; reactions are grouped by the subsystem or pathway that their identifiers have in BiGG, VMH, KEGG or MetaCyc, so a group may be only a fragment of its pathway.

1. Pyrimidine-nucleoside phosphorylase (cytosine), EC 2.4.2.2
   Cytosine + Alpha-D-Ribose 1-phosphate -> Cytidine + Phosphate  (cytosol)
   Genes: WP_012842596.1

2. ITP:cytidine 5'-phosphotransferase, EC 2.7.1.48
   Cytidine + ITP -> CMP + H+ + IDP  (cytosol)
   Genes: WP_012842898.1

3. Pyruvate kinase(5), EC 2.7.1.40
   H+ + IDP + Phosphoenolpyruvate -> ITP + Pyruvate  (cytosol)
   Genes: WP_012843342.1

4. Uridine kinase (ITP:Uridine), EC 2.7.1.48
   ITP + Uridine -> H+ + IDP + UMP  (cytosol)
   Genes: WP_012842898.1

Genes: WP_012842898.1, WP_012843342.1, WP_012842596.1

Subsystem: Pyrimidine metabolism